A KEGG organism pathway
Organism: Vespa crabro (European hornet) (Eukaryotes > Animals > Insects > Hymenoptera)
The steps and any description are KEGG's general ones. This genome's genes are matched to them by orthology.

[Interactions and regulation (reference wiring, genes placed by orthology)]
  Pex1 is linked to Pex6 (relation type not given).
  Pex13 is linked to Pex14 (relation type not given).
  Pex5 is linked to Pex14 (relation type not given).

[Genes]
  Pex16 (124428709): peroxisomal membrane protein PEX16 [K13335]
  Pex3 (124422965): peroxisomal biogenesis factor 3 [K13336]
  Pex19 (124421945): peroxisomal biogenesis factor 19 [K13337]
  Pmp70 (124428265): ATP-binding cassette sub-family [K05677; EC 7.6.2.4]
  member: isoform X1 [K05676, K05677; EC 7.6.2.4, 7.6.2.4]
  (ALD),: member 2 [EC:7.6.2.4]
  Pex1 (124427098): peroxisome biogenesis factor 1 isoform X1 [K13338; EC 3.6.4.-]
  Pex6 (124429091): peroxisome assembly factor 2 isoform X1 [K13339; EC 3.6.4.-]
  Pex5 (124429717): peroxisomal targeting signal 1 receptor [K13342]
  Pex14 (124430409): peroxisomal membrane protein PEX14 [K13343]
  Pex13 (124421555): peroxisomal membrane protein PEX13 [K13344]
  Pex12 (124432707): peroxisome assembly protein 12 [K13345]
  Pex10 (124424103): peroxisome biogenesis factor 10-like isoform X1 [K13346; EC 2.3.2.27]
  Pex2 (124429646): peroxisome biogenesis factor 2 [K06664; EC 2.3.2.27, 2.3.2.36]
  124422937: peroxisomal membrane protein 2 [K13347]
  124427958: mpv17-like protein isoform X1 [K13348]
  124429605: mpv17-like protein 2 [K13348]
  124430046: mpv17-like protein 2 isoform X1 [K13348]
  Mpv17 (124433116): protein Mpv17 isoform X1 [K13348]
  124426830: PXMP2/4 family protein 4 [K13349]
  Pex11ab (124428991): peroxisomal membrane protein 11B [K13352]
  Pex11c (124432659): peroxisomal membrane protein 11C [K13353]
  PMP34 (124421985): peroxisomal membrane protein PMP34 [K13354]
  Hacl (124422523): 2-hydroxyacyl-CoA lyase 1 isoform X1 [K12261; EC 4.1.2.63]
  Amacr (124428023): alpha-methylacyl-CoA racemase isoform X1 [K01796; EC 5.1.99.4]
  Phyhd1 (124430790): phytanoyl-CoA dioxygenase domain-containing protein 1 homolog isoform X1 [K00477; EC 1.14.11.18]
  124431916: phytanoyl-CoA dioxygenase, peroxisomal-like [K00477; EC 1.14.11.18]
  Acox3 (124425052): peroxisomal acyl-coenzyme
  124429243: probable peroxisomal acyl-coenzyme
  Mfe2 (124426588): peroxisomal multifunctional enzyme type 2 [K12405; EC 1.1.1.-, 4.2.1.107, 4.2.1.119]
  ScpX (124426095): sterol carrier protein 2 [K08764; EC 2.3.1.176]
  124427219: delta(3,5)-Delta(2,4)-dienoyl-CoA isomerase, mitochondrial isoform X1 [K12663; EC 5.3.3.21]
  ABCD (124425786): ATP-binding cassette sub-family [K05676; EC 7.6.2.4]
  124427605: long-chain-fatty-acid--CoA ligase 5 isoform X1 [K01897; EC 6.2.1.3]
  124426578: enoyl-CoA delta isomerase 2 [K13239; EC 5.3.3.8]
  124430433: acyl-coenzyme [K13355; EC 3.6.1.77]
  124430798: carnitine O-acetyltransferase-like isoform X1 [K00624; EC 2.3.1.7]
  124421766: malonyl-CoA decarboxylase, mitochondrial-like isoform X1 [K01578; EC 4.1.1.9]
  Dhap-at (124421692): dihydroxyacetone phosphate acyltransferase isoform X1 [K00649; EC 2.3.1.42]
  Agps (124428887): alkyldihydroxyacetonephosphate synthase isoform X1 [K00803; EC 2.5.1.26]
  124422640: putative fatty acyl-CoA reductase CG5065 [K13356; EC 1.2.1.84]
  124422645: fatty acyl-CoA reductase 1 [K13356; EC 1.2.1.84]
  124422682: putative fatty acyl-CoA reductase CG8306 [K13356; EC 1.2.1.84]
  124422683: putative fatty acyl-CoA reductase CG5065 [K13356; EC 1.2.1.84]
  124423197: putative fatty acyl-CoA reductase CG5065 [K13356; EC 1.2.1.84]
  124425430: fatty acyl-CoA reductase 1-like [K13356; EC 1.2.1.84]
  124427016: putative fatty acyl-CoA reductase CG5065 [K13356; EC 1.2.1.84]
  124430118: fatty acyl-CoA reductase wat-like isoform X1 [K13356; EC 1.2.1.84]
  124432296: putative fatty acyl-CoA reductase CG5065 isoform X1 [K13356; EC 1.2.1.84]
  124432358: fatty acyl-CoA reductase wat-like [K13356; EC 1.2.1.84]
  124432382: fatty acyl-CoA reductase wat-like isoform X1 [K13356; EC 1.2.1.84]
  124432426: fatty acyl-CoA reductase wat-like isoform X1 [K13356; EC 1.2.1.84]
  124432428: fatty acyl-CoA reductase wat-like [K13356; EC 1.2.1.84]
  124432429: fatty acyl-CoA reductase wat-like isoform X1 [K13356; EC 1.2.1.84]
  124432430: fatty acyl-CoA reductase wat-like isoform X1 [K13356; EC 1.2.1.84]
  124432431: LOW QUALITY PROTEIN: fatty acyl-CoA reductase wat-like [K13356; EC 1.2.1.84]
  124432436: fatty acyl-CoA reductase wat-like [K13356; EC 1.2.1.84]
  124432440: fatty acyl-CoA reductase wat-like [K13356; EC 1.2.1.84]
  124432442: fatty acyl-CoA reductase wat-like isoform X1 [K13356; EC 1.2.1.84]
  124432444: fatty acyl-CoA reductase wat-like isoform X1 [K13356; EC 1.2.1.84]
  124432449: fatty acyl-CoA reductase wat-like [K13356; EC 1.2.1.84]
  124429944: mevalonate kinase [K00869; EC 2.7.1.36]
  Pmvk (124421823): phosphomevalonate kinase isoform X1 [K13273; EC 2.7.4.2]
  Agxt (124432463): alanine--glyoxylate aminotransferase [K00830; EC 2.6.1.44, 2.6.1.45, 2.6.1.51]
  Daao2 (124429802): D-aspartate oxidase isoform X1 [K00273; EC 1.4.3.3]
  Daao1 (124428227): D-aspartate oxidase [K00272; EC 1.4.3.1]
  Idh (124427065): isocitrate dehydrogenase [NADP] cytoplasmic [K00031; EC 1.1.1.42]
  Hmgcl (124430950): hydroxymethylglutaryl-CoA lyase, mitochondrial [K01640; EC 4.1.3.4]
  Hao (124424153): peroxisomal (S)-2-hydroxy-acid oxidase GLO1 [K11517; EC 1.1.3.15]
  Cat (124424435): catalase [K03781; EC 1.11.1.6]
  Prx5 (124430957): peroxiredoxin-5, mitochondrial [K11187; EC 1.11.1.24]
  Sod1 (124422331): superoxide dismutase [Cu-Zn] [K04565; EC 1.15.1.1]
  124427093: superoxide dismutase [Cu-Zn]-like [K04565; EC 1.15.1.1]
  124427094: superoxide dismutase [Cu-Zn]-like isoform X1 [K04565; EC 1.15.1.1]
  Sod2 (124424869): superoxide dismutase [Mn], mitochondrial [K04564; EC 1.15.1.1]
  Prx2 (124429143): peroxiredoxin 1-like [K13279; EC 1.11.1.24]
  124424470: indole-3-acetaldehyde oxidase-like [K00106; EC 1.17.1.4, 1.17.3.2]
  ry (124430598): xanthine dehydrogenase [K00106; EC 1.17.1.4, 1.17.3.2]
  DHRS4 (124432928): dehydrogenase/reductase SDR family member 4-like [K11147; EC 1.1.-.-]

Name of this pathway: Peroxisome - Vespa crabro (European hornet)
KEGG pathway vcrb04146
Class: Cellular Processes > Transport and catabolism
